CDP-diacylglycerol biosynthesis in Candidatus Planktophila sulfonica

Class: Phospholipid metabolism. Proteins placed by automatic annotation (unreviewed entries).

Sub-pathway: CDP-diacylglycerol from sn-glycerol 3-phosphate
Step 3 of 3: phosphatidate cytidylyltransferase (EC 2.7.7.41). Genes: A1sIA56_04500 (A0A249KH77)
  a 1,2-diacyl-sn-glycero-3-phosphate + CTP + H(+) = a CDP-1,2-diacyl-sn-glycerol + diphosphate [RHEA:16229]
